D-Glutamine and D-glutamate metabolism in Aeromonas bestiarum
Subsystem of Aeromonas_bestiarum_S12_bc12__testmultiplegenomes_RAST_fbamodel_SEED_model (TheMEMOLab/SalmonMicrobialGenomeAtlas_SMGA), a genome-scale metabolic model of Aeromonas bestiarum. It holds 3 reactions and 3 genes.
The model file names no subsystems; reactions are grouped by the subsystem or pathway that their identifiers have in BiGG, VMH, KEGG or MetaCyc, so a group may be only a fragment of its pathway.

reaction | equation | compartment | EC | gene rule | PMID
rxn02286_c0: UDP-N-acetylmuramate:L-alanine ligase (ADP-forming) | ATP + L-Alanine + UDP-MurNAc -> ADP + Phosphate + H+ + UDP-N-acetylmuramoyl-L-alanine | cytosol_0 | 6.3.2.8 | Aeromonas_bestiarum_S12_bc12__testmultiplegenomes.RAST.CDS.371 | -
rxn02008_c0: UDP-N-acetylmuramoyl-L-alanine:D-glutamate ligase(ADP-forming) | ATP + D-Glutamate + UDP-N-acetylmuramoyl-L-alanine -> ADP + Phosphate + H+ + UDP-N-acetylmuramoyl-L-alanyl-D-glutamate | cytosol_0 | 6.3.2.9 | Aeromonas_bestiarum_S12_bc12__testmultiplegenomes.RAST.CDS.368 | -
rxn00193_c0: glutamate racemase | L-Glutamate <-> D-Glutamate | cytosol_0 | 5.1.1.3 | Aeromonas_bestiarum_S12_bc12__testmultiplegenomes.RAST.CDS.4357 | -